Pathway: Cyanoamino acid metabolism - Acinetobacter guillouiae
KEGG pathway agu00460
Organism: Acinetobacter guillouiae (Prokaryotes > Bacteria > other Gammaproteobacteria > Acinetobacter)
Projected from a reference pathway through KEGG orthologs, so not all of it need apply to this organism.
Class: Metabolism > Metabolism of other amino acids

Reactions
alpha-Aminopropiononitrile => Alanine. alpha-Aminopropiononitrile + 2 H2O <=> Alanine + Ammonia (R03542, EC 3.5.5.1). Catalysed by nitrilase: AS4_01230.
gamma-Amino-gamma-cyanobutanoate => Glutamate. gamma-Amino-gamma-cyanobutanoate + 2 H2O <=> Glutamate + Ammonia (R01887, EC 3.5.5.1). Catalysed by nitrilase: AS4_01230.
L-Asparagine => L-Aspartate. L-Asparagine + H2O <=> L-Aspartate + Ammonia (R00485, EC 3.5.1.1). Catalysed by L-asparaginase: ansA (AS4_04540).
Glycine <=> L-Serine. 5,10-Methylenetetrahydrofolate + Glycine + H2O <=> Tetrahydrofolate + L-Serine (R00945, EC 2.1.2.1). Catalysed by glycine hydroxymethyltransferase: glyA (AS4_13000).
